Pathway: Homologous recombination - Cupriavidus pauculus
KEGG pathway cpau03440
Organism: Cupriavidus pauculus (Prokaryotes > Bacteria > Betaproteobacteria > Cupriavidus)
Derived from the reference map by orthology, which does not show that the pathway is active here.
Class: Genetic Information Processing > Replication and repair

Genes
- recJ (EHF44_17195): single-stranded-DNA-specific exonuclease RecJ [K07462; EC 3.1.-.-]
- ssb (EHF44_03795): single-stranded DNA-binding protein [K03111]
- ssb (EHF44_26645): single-stranded DNA-binding protein [K03111]
- recO (EHF44_11285): DNA repair protein RecO [K03584]
- recR (EHF44_12075): recombination protein RecR [K06187]
- recA (EHF44_03035): recombinase RecA [K03553]
- polA (EHF44_09900): DNA polymerase I [K02335; EC 2.7.7.7]
- ruvA (EHF44_03270): Holliday junction branch migration protein RuvA [K03550]
- ruvB (EHF44_03275): Holliday junction branch migration DNA helicase RuvB [K03551; EC 5.6.2.4]
- ruvC (EHF44_03260): crossover junction endodeoxyribonuclease RuvC [K01159; EC 3.1.21.10]
- recG (EHF44_08345): ATP-dependent DNA helicase RecG [K03655; EC 5.6.2.4]
- EHF44_01575: DEAD/DEAH box helicase [K03655; EC 5.6.2.4]
- EHF44_05380: ATP-dependent DNA helicase [K03655; EC 5.6.2.4]
- EHF44_01870: DNA polymerase III subunit alpha [K02337; EC 2.7.7.7]
- EHF44_05335: DNA polymerase III subunit beta [K02338; EC 2.7.7.7]
- EHF44_12065: DNA polymerase III subunit gamma/tau [K02343; EC 2.7.7.7]
- EHF44_08205: DNA polymerase III subunit delta [K02340; EC 2.7.7.7]
- EHF44_14630: DNA polymerase III subunit delta' [K02341; EC 2.7.7.7]
- EHF44_11720: DNA polymerase III subunit epsilon [K02342; EC 2.7.7.7]
- EHF44_20220: ethanolamine utilization protein [K02342; EC 2.7.7.7]
- EHF44_08890: DNA polymerase III subunit chi [K02339; EC 2.7.7.7]
- EHF44_06000: primosomal protein N' [K04066; EC 5.6.2.4]
- priB (EHF44_12700): primosomal replication protein N [K02686]
